Organism: Bos taurus

Inferred computationally, by protein orthology, from the curated human pathway; names of forms and residue numbers follow that pathway's proteins.

Steps, following the curated links (steps without a link are placed after those that make their inputs):

Reaction 1: VD3 binds GC
Inputs: GC + VD3
Outputs: GC:VD3
Compartment: extracellular region
Enzyme or catalyst: GC, molecular carrier activity (active unit: GC)
Where:
  VD3 = calciol
  GC:VD3 = complex of GC, VD3
References, PMID: 11799400, 27250744
Next: step 2

Reaction 2: VD3 dissociates from GC
Inputs: GC:VD3
Outputs: GC + VD3
Compartment: extracellular region
Enzyme or catalyst: GC:VD3, molecular carrier activity (active unit: GC)
References, PMID: 11799400

Reaction 3: 25(OH)D binds GC
Inputs: 25(OH)D + GC
Outputs: GC:25(OH)D
Compartment: extracellular region
Enzyme or catalyst: GC, molecular carrier activity (active unit: GC)
Where:
  25(OH)D = calcidiol
  GC:25(OH)D = complex of 25(OH)D, GC
References, PMID: 11799400
Next: step 4

Reaction 4: CUBN binds GC:25(OH)D
Inputs: CUBN [plasma membrane] + GC:25(OH)D [extracellular region]
Outputs: CUBN:GC:25(OH)D [plasma membrane]
Enzyme or catalyst: CUBN [plasma membrane], cargo receptor activity (active unit: CUBN)
Where:
  CUBN:GC:25(OH)D = complex of CUBN, GC:25(OH)D
References, PMID: 11717447
Next: step 5

Reaction 5: LRP2-mediated uptake of extracellular CUBN:GC:25(OH)D
Inputs: CUBN:GC:25(OH)D [plasma membrane]
Outputs: CUBN:GC:25(OH)D [cytosol]
Enzyme or catalyst: LRP2:LDLRAP1 [plasma membrane], cargo receptor activity (active unit: LRP2)
Where:
  LRP2:LDLRAP1 = complex of LDLRAP1, LRP2
References, PMID: 21595846, 7768901, 10052453, 8706697
Next: step 6

Reaction 6: Endocytic translocation of CUBN:GC:25(OH)D to lysosomal lumen
Inputs: CUBN:GC:25(OH)D [cytosol]
Outputs: CUBN:GC:25(OH)D [lysosomal lumen]
References, PMID: 11085925, 9821970
Next: step 7

Reaction 7: LGMN hydrolyzes GC, releasing CUBN and 25(OH)D
Inputs: CUBN:GC:25(OH)D
Outputs: CUBN + CDL
Compartment: lysosomal lumen
Enzyme or catalyst: LGMN, cysteine-type endopeptidase activity (EC 3.4.22.-)
Where:
  CDL = calcidiol
References, PMID: 10052453

Reaction 8: CYP2R1 25-hydroxylates VD3 to 25(OH)D
Inputs: NADPH [cytosol] + O2 [cytosol] + VD3 [endoplasmic reticulum membrane] + H+ [cytosol]
Outputs: H2O [cytosol] + NADP+ [cytosol] + CDL [endoplasmic reticulum membrane]
Enzyme or catalyst: CYP2R1 [endoplasmic reticulum membrane], vitamin D 25-hydroxylase activity
References, PMID: 15465040, 12867411
Next: step 9

Reaction 9: CYP27B1 hydroxylates 25(OH)D to 1,25(OH)2D
Inputs: NADPH + O2 + CDL + H+
Outputs: CTL + H2O + NADP+
Compartment: cytosol
Enzyme or catalyst: CYP27B1(?-508) [mitochondrial outer membrane], calcidiol 1-monooxygenase activity (EC 1.14.15.18)
Inhibitors (-): Fru
Where:
  CTL = calcitriol
  Fru = D-fructose
References, PMID: 12855575, 11856765, 10518789
Next: step 11

Reaction 10: 1,25(OH)2D binds VDR
Inputs: VDR + CTL
Outputs: 1,25(OH)2D:VDR
Compartment: nucleoplasm
Enzyme or catalyst: VDR, nuclear steroid receptor activity (active unit: VDR)
Where:
  1,25(OH)2D:VDR = complex of VDR, CTL
References, PMID: 27913313, 23857223, 21849106, 15728261, 22877430, 15647825, 28206978, 26681795

Reaction 11: CYP24A1 hydroxylates 1,25(OH)2D, inactivating it
Inputs: CTL + NADPH + O2 + H+
Outputs: CTA + H2O + NADP+
Compartment: cytosol
Enzyme or catalyst: CYP24A1 [mitochondrial inner membrane], 1-alpha,25-dihydroxyvitamin D3 24-hydroxylase activity
Activated by: Fru
Where:
  CTA = calcitroic acid
References, PMID: 8506296, 8679605, 11012668

Reaction 12: VDR agonists bind VDR
Inputs: VDR + VDR agonists
Outputs: VDR:VDR agonists
Compartment: nucleoplasm
Where:
  VDR agonists = any of calcipotriol, doxercalciferol, eldecalcitol, falecalcitriol, maxacalcitol, paricalcitol
  calcipotriol = calcipotriol [Guide to Pharmacology:2778]
  doxercalciferol = doxercalciferol [Guide to Pharmacology:2790]
  eldecalcitol = elocalcitol [Guide to Pharmacology:2785]
  falecalcitriol = falecalcitriol [Guide to Pharmacology:2781]
  maxacalcitol = maxacalcitol [Guide to Pharmacology:2784]
  paricalcitol = paricalcitol [Guide to Pharmacology:2791]
  VDR:VDR agonists = complex of VDR, VDR agonists
References, PMID: 19473635, 28841848, 22879719, 24569127, 26434738, 26681795, 12227689, 25363733, 11234559, 22918710, 24101867, 26748501, 28005175

Reaction 13: PIAS4 SUMOylates VDR with SUMO2
Inputs: VDR + 2 SUMO2:UBE2I
Outputs: 2 UBE2I + polySUMO2-VDR
Compartment: nucleoplasm
Enzyme or catalyst: PIAS4, SUMO transferase activity
Where:
  SUMO2:UBE2I = complex of UBE2I-G93-SUMO2, SUMO2-C93-UBE2I
  UBE2I-G93-SUMO2: with S-(glycyl)-L-cysteine (Cys-Gly) at 93
  SUMO2-C93-UBE2I: with S-(glycyl)-L-cysteine (Cys-Gly) at 93
  polySUMO2-VDR: with sumoylated lysine
References, PMID: 22564762

Genes (12): CUBN, CYP24A1, CYP27B1, CYP2R1, GC, LDLRAP1, LGMN, LRP2, PIAS4, SUMO2, UBE2I, VDR

Pathway: Vitamin D (calciferol) metabolism
Reactome R-BTA-196791; GO: vitamin D metabolic process (GO:0042359)

Part of: Metabolism of steroids

References, PMID: 23527013, 23790560, 22528806, 28712921, 26681795, 26522461